Archaeosine-tRNA biosynthesis in Thermoproteus uzoniensis 768-20

Class: tRNA modification. Proteins placed by automatic annotation (unreviewed entries).

Member: tRNA-guanine(15) transglycosylase (EC 2.4.2.48). Genes: tgtA (TUZN_1566, F2L2I6)
  guanosine(15) in tRNA + 7-cyano-7-carbaguanine = 7-cyano-7-carbaguanosine(15) in tRNA + guanine [RHEA:43164]
